# Allantoin Degradation (Anaerobic) (SMP0479084, PW500973)

Organism: Helicobacter bilis ATCC 43879
Category: Metabolite Pathway / Metabolic
Propagated by homology from SMP0002064

## Description
Allantoin can be degraded in anaerobic conditions. The first step involves allantoin being degraded by an allantoinase resulting in an allantoate. This compound in turn is metabolized by reacting with water and 2 hydrogen ions through an allantoate amidohydrolase resulting in the release of a carbon dioxide, ammonium and an S-ureidoglycine. The latter compund is further degrades through a S-ureidoglycine aminohydrolase resulting in the release of an ammonium and an S-ureidoglycolate. S-ureidoglycolate can be metabolized into oxalurate by two different reactions. The first reactions involves a NAD driven ureidoglycolate dehydrogenase resulting in the release of a hydrogen ion , an NADH and a oxalurate. On the other hand S-ureidoglycolate can react with NADP resulting in the release of an NADPH, a hydroge ion and an oxalurate. It is hypothesized that oxalurate can interact with a phosphate and release a a carbamoyl phosphate and an oxamate. The carbamoyl phosphate can be further degraded by reacting with an ADP, and a hydrogen ion through a carbamate kinase resulting in the release of an ammonium , ATP and carbon dioxide

## Proteins
Uncharacterized protein; Acetylglutamate kinase

## Genes in the diagram
HRAG_01347, HRAG_00073, HRAG_00620, argB, HRAG_00568

## Compounds and other labels in the diagram
(S)-(+)-allantoin; (S)-Ureidoglycolic acid; Adenosine diphosphate; Adenosine triphosphate; Allantoic acid; Ammonium; Carbamoyl phosphate; Carbon dioxide; Hydrogen Ion; NAD; NADH; NAD  H+; NADP; NADPH; Oxalureate; Oxamate; Phosphate; Protein; S-ureidoglycine; Water